One subsystem of KBase model GCF_000011185.1, a genome-scale metabolic model of Thermoplasma volcanium GSS1: 5 reactions and 2 genes.
The model file names no subsystems; reactions are grouped by the subsystem or pathway that their identifiers have in BiGG, VMH, KEGG or MetaCyc, so a group may be only a fragment of its pathway.

1. UDP-N-acetyl-D-glucosamine 4-epimerase, EC 5.1.3.2, 5.1.3.7
   UDP-N-acetylglucosamine <=> UDP-N-acetyl-D-galactosamine  (cytosol)
   Genes: TVG_RS00300 and TVG_RS04785

2. Phosphoenolpyruvate:UDP-N-acetyl-D-glucosamine 1-carboxyvinyl-transferase, EC 2.5.1.7
   UDP-N-acetylglucosamine + Phosphoenolpyruvate => Phosphate + UDP-N-acetylglucosamine enolpyruvate  (cytosol)

3. UDP-N-acetylmuramate:NADP+ oxidoreductase, EC 1.1.1.158, 1.3.1.98
   NADPH + H+ + UDP-N-acetylglucosamine enolpyruvate => NADP + UDP-MurNAc  (cytosol)

4. Acetyl-CoA:D-glucosamine-6-phosphate N-acetyltransferase, EC 2.3.1.4
   Acetyl-CoA + D-Glucosamine phosphate => CoA + H+ + N-Acetyl-D-glucosamine 6-phosphate  (cytosol)

5. N-Acetyl-D-glucosamine 1-phosphate 1,6-phosphomutase, EC 5.4.2.3
   N-Acetyl-D-glucosamine 6-phosphate => N-Acetyl-D-glucosamine1-phosphate  (cytosol)

Subsystem: Amino sugar and nucleotide sugar metabolism